WDFY1
Organism: Homo sapiens

Predicted complexes listed under this subunit:
WDFY1, TMEM123 [hu.MAP, hu.MAP2, hu.MAP3]